Organism: Pseudoroseicyclus tamaricis. Proteins placed by automatic annotation (unreviewed entries).

Sub-pathway: N-formimidoyl-L-glutamate from L-histidine
Step 1 of 3: histidine ammonia-lyase (EC 4.3.1.3). Genes: hutH (GZA08_04310, A0A6B2JQ88)
  L-histidine = trans-urocanate + NH4(+) [RHEA:21232]
Step 2 of 3: urocanate hydratase (EC 4.2.1.49). Genes: hutU (GZA08_04320, A0A6B2JXV5)
  4-imidazolone-5-propanoate = trans-urocanate + H2O [RHEA:13101]
Step 3 of 3: imidazolonepropionase (EC 3.5.2.7). Genes: hutI (GZA08_04305, A0A6B2JUA4)
  4-imidazolone-5-propanoate + H2O = N-formimidoyl-L-glutamate [RHEA:23660]

Pathway: L-histidine degradation into L-glutamate (amino-acid degradation) in Pseudoroseicyclus tamaricis.
